# Oxidative phosphorylation - Betta splendens (Siamese fighting fish)
KEGG pathway bspl00190
Organism: Betta splendens (Siamese fighting fish) (Eukaryotes > Animals > Fishes > other Teleostei)
The steps and any description are KEGG's general ones. This genome's genes are matched to them by orthology.
Class: Metabolism > Energy metabolism

## Reactions
- Succinate + Quinone => Fumarate + Hydroquinone. Quinone + Succinate <=> Hydroquinone + Fumarate (R02164, EC 1.3.5.1). Catalysed by succinate dehydrogenase (ubiquinone) flavoprotein subunit: sdha (114842825); succinate dehydrogenase (ubiquinone) iron-sulfur subunit: sdhb (114855833); succinate dehydrogenase (ubiquinone) cytochrome b560 subunit: sdhc (114844549); succinate dehydrogenase (ubiquinone) membrane anchor subunit: sdhdb (114868034).
- Ubiquinone + NADH + H+ => Ubiquinol + NAD+. Ubiquinone + NADH + H+ + 4 H+ <=> Ubiquinol + NAD+ + 4 H+ (R11945, EC 7.1.1.2). Catalysed by NADH-ubiquinone oxidoreductase chain 1: ND1 (23631943); NADH-ubiquinone oxidoreductase chain 2: ND2 (23631936); NADH-ubiquinone oxidoreductase chain 3: ND3 (23631934); NADH-ubiquinone oxidoreductase chain 4: ND4 (23631940); NADH-ubiquinone oxidoreductase chain 4L: ND4L (23631938); NADH-ubiquinone oxidoreductase chain 5: ND5 (23631939); NADH-ubiquinone oxidoreductase chain 6: ND6 (23631941); NADH dehydrogenase (ubiquinone) Fe-S protein 1: 114847137, 114851084; NADH dehydrogenase (ubiquinone) Fe-S protein 2: ndufs2 (114851188); NADH dehydrogenase (ubiquinone) Fe-S protein 3: ndufs3 (114852530); NADH dehydrogenase (ubiquinone) Fe-S protein 7: ndufs7 (114854828); NADH dehydrogenase (ubiquinone) Fe-S protein 8: ndufs8a (114852106), ndufs8b (114864313); NADH dehydrogenase (ubiquinone) flavoprotein 1: ndufv1 (114866264); NADH dehydrogenase (ubiquinone) flavoprotein 2: ndufv2 (114844013).
- Ubiquinone + Succinate <=> Ubiquinol + Fumarate (R13223, EC 1.3.5.1). Catalysed by succinate dehydrogenase (ubiquinone) flavoprotein subunit: sdha; succinate dehydrogenase (ubiquinone) iron-sulfur subunit: sdhb.

## Other genes on the map
- uqcrfs1 (114852558): cytochrome b-c1 complex subunit Rieske, mitochondrial [K00411; EC 7.1.1.8]
- 114858006: cytochrome b-c1 complex subunit Rieske, mitochondrial-like [K00411; EC 7.1.1.8]
- CYTB (23631942): ubiquinol-cytochrome c reductase cytochrome b subunit [K00412]
- cyc1 (114856113): ubiquinol-cytochrome c reductase cytochrome c1 subunit [K00413]
- uqcrc1 (114856240): ubiquinol-cytochrome c reductase core subunit 1 [K00414]
- uqcrc2b (114845918): cytochrome b-c1 complex subunit 2, mitochondrial isoform X1 [K00415]
- uqcrb (114865515): ubiquinol-cytochrome c reductase subunit 7 [K00417]
- uqcrq (114863959): ubiquinol-cytochrome c reductase subunit 8 [K00418]
- uqcr10 (114867091): ubiquinol-cytochrome c reductase subunit 9 [K00419]
- uqcr11 (114845210): ubiquinol-cytochrome c reductase subunit 10 [K00420]
- ppa1a (114845665): inorganic pyrophosphatase 2, mitochondrial [K01507; EC 3.6.1.1]
- ppa2 (114861555): inorganic pyrophosphatase 2, mitochondrial [K01507; EC 3.6.1.1]
- ppa1b (114870691): inorganic pyrophosphatase [K01507; EC 3.6.1.1]
- 114842534: potassium-transporting ATPase alpha chain 1 [K01542; EC 7.2.2.19]
- 114852357: potassium-transporting ATPase subunit beta-like [K01543; EC 7.2.2.19]
- ATP8 (23631933): F-type H+-transporting ATPase subunit 8 [K02125]
- ATP6 (23631932): F-type H+-transporting ATPase subunit a [K02126]
- atp5pb (114859446): F-type H+-transporting ATPase subunit b [K02127]
- atp5mc3a (114847685): F-type H+-transporting ATPase subunit c [K02128]
- 114852399: F-type H+-transporting ATPase subunit c [K02128]
- atp5mc1 (114861000): F-type H+-transporting ATPase subunit c [K02128]
- atp5mea (114866858): F-type H+-transporting ATPase subunit e [K02129]
- atp5mf (114860324): F-type H+-transporting ATPase subunit f [K02130]
- atp5pf (114844715): F-type H+-transporting ATPase subunit 6 [K02131]
- 114861529: F-type H+-transporting ATPase subunit alpha [K02132]
- atp5f1a (114867377): F-type H+-transporting ATPase subunit alpha [K02132]
- 114847642: ATP synthase subunit beta, mitochondrial-like [K02133; EC 7.1.2.2]
- 114870420: ATP synthase subunit beta, mitochondrial [K02133; EC 7.1.2.2]
- atp5f1d (114854612): F-type H+-transporting ATPase subunit delta [K02134]
- atp5f1e (114858781): F-type H+-transporting ATPase subunit epsilon [K02135]
- atp5f1c (114861924): F-type H+-transporting ATPase subunit gamma [K02136]
- atp5po (114864544): F-type H+-transporting ATPase subunit O [K02137]
- atp5pd (114853301): F-type H+-transporting ATPase subunit d [K02138]
- atp5mg (114869536): F-type H+-transporting ATPase subunit g [K02140]
- atp6v1h (114844561): V-type H+-transporting ATPase subunit H [K02144]
- atp6v1ab (114853606): V-type proton ATPase catalytic subunit A [K02145; EC 7.1.2.2]
- 114869975: V-type proton ATPase catalytic subunit A-like [K02145; EC 7.1.2.2]
- 114844425: V-type H+-transporting ATPase subunit d [K02146]
- atp6v0d1 (114852448): V-type H+-transporting ATPase subunit d [K02146]
- atp6v1b2b (114866426): V-type proton ATPase subunit B, brain isoform [K02147]
- atp6v1b2a (114870609): V-type proton ATPase subunit B, kidney isoform isoform X1 [K02147]
- 114843456: V-type H+-transporting ATPase subunit C [K02148]
- atp6v1c2 (114848736): V-type H+-transporting ATPase subunit C [K02148]
- atp6v1c1b (114866049): V-type H+-transporting ATPase subunit C [K02148]
- atp6v1d (114849918): V-type H+-transporting ATPase subunit D [K02149]
- atp6v1e1a (114856956): V-type H+-transporting ATPase subunit E [K02150]
- atp6v1e1b (114863044): V-type H+-transporting ATPase subunit E [K02150]
- atp6v1f (114862404): V-type H+-transporting ATPase subunit F [K02151]
- atp6v1g1 (114867372): V-type H+-transporting ATPase subunit G [K02152]
- atp6v0e2 (114861428): V-type H+-transporting ATPase subunit e [K02153]
- atp6v0e1 (114864775): V-type H+-transporting ATPase subunit e [K02153]
- atp6v0a1b (114845971): V-type proton ATPase 116 kDa subunit a isoform X1 [K02154]
- atp6v0a1a (114860994): V-type proton ATPase 116 kDa subunit a isoform X1 [K02154]
- atp6v0a2b (114862174): LOW QUALITY PROTEIN: V-type proton ATPase 116 kDa subunit a [K02154]
- tcirg1b (114864586): T cell immune regulator 1, ATPase H+ transporting V0 subunit a3b isoform X1 [K02154]
- atp6v0a2a (114866775): V-type proton ATPase 116 kDa subunit a 2 [K02154]
- atp6v0cb (114845470): V-type H+-transporting ATPase 16kDa proteolipid subunit [K02155]
- atp6v0ca (114860575): V-type H+-transporting ATPase 16kDa proteolipid subunit [K02155]
- COX1 (23631937): cytochrome c oxidase subunit I [K02256; EC 7.1.1.9]
- cox10 (114846050): protoheme IX farnesyltransferase, mitochondrial [K02257; EC 2.5.1.141]
- cox11 (114845450): cytochrome c oxidase assembly protein subunit 11 [K02258]
- cox15 (114842089): cytochrome c oxidase assembly protein COX15 homolog isoform X2 [K02259; EC 1.17.99.9]
- 114847640: cytochrome c oxidase assembly protein subunit 17 [K02260]
- COX2 (23631935): cytochrome c oxidase subunit 2 [K02261]
- COX3 (23631931): cytochrome c oxidase subunit 3 [K02262]
- 114858202: cytochrome c oxidase subunit 4 isoform 2, mitochondrial [K02263]
- 114855691: cytochrome c oxidase subunit 6c [K02268]
- 114869504: cytochrome c oxidase subunit 7b [K02271]
- 114863138: cytochrome c oxidase subunit 7c [K02272]
- 114848515: cytochrome c oxidase subunit 8 [K02273]
- atp6v0b (114844834): V-type H+-transporting ATPase 21kDa proteolipid subunit [K03661]
- atp6ap1a (114858808): V-type H+-transporting ATPase S1 subunit [K03662]
- atp6ap1b (114859195): V-type H+-transporting ATPase S1 subunit [K03662]
- ndufs4 (114862478): NADH dehydrogenase (ubiquinone) Fe-S protein 4 [K03937]
- ndufs5 (114866237): NADH dehydrogenase (ubiquinone) Fe-S protein 5 [K03938]
- ndufs6 (114866040): NADH dehydrogenase (ubiquinone) Fe-S protein 6 [K03939]
- ndufv3 (114847066): NADH dehydrogenase (ubiquinone) flavoprotein 3 [K03944]
- ndufa1 (114863900): NADH dehydrogenase (ubiquinone) 1 alpha subcomplex subunit 1 [K03945]
- ndufa2 (114869119): NADH dehydrogenase (ubiquinone) 1 alpha subcomplex subunit 2 [K03946]
- ndufa3 (114842772): NADH dehydrogenase (ubiquinone) 1 alpha subcomplex subunit 3 [K03947]
- 114846101: NADH dehydrogenase (ubiquinone) 1 alpha subcomplex subunit 4 [K03948]
- 114856348: NADH dehydrogenase (ubiquinone) 1 alpha subcomplex subunit 4 [K03948]
- ndufa4l2a (114858958): NADH dehydrogenase (ubiquinone) 1 alpha subcomplex subunit 4 [K03948]
- coxfa4a (114860966): NADH dehydrogenase (ubiquinone) 1 alpha subcomplex subunit 4 [K03948]
- ndufa5 (114861400): NADH dehydrogenase (ubiquinone) 1 alpha subcomplex subunit 5 [K03949]
- ndufa6 (114860320): NADH dehydrogenase (ubiquinone) 1 alpha subcomplex subunit 6 [K03950]
- ndufa7 (114854336): NADH dehydrogenase (ubiquinone) 1 alpha subcomplex subunit 7 [K03951]
- ndufa8 (114866849): NADH dehydrogenase (ubiquinone) 1 alpha subcomplex subunit 8 [K03952]
- ndufa9a (114857904): NADH dehydrogenase (ubiquinone) 1 alpha subcomplex subunit 9 [K03953]
- ndufa10 (114847680): NADH dehydrogenase (ubiquinone) 1 alpha subcomplex subunit 10 [K03954]
- ndufab1b (114860852): NADH dehydrogenase (ubiquinone) 1 alpha/beta subcomplex 1, acyl-carrier protein [K03955]
- ndufa11 (114854477): NADH dehydrogenase (ubiquinone) 1 alpha subcomplex subunit 11 [K03956]
- 114849924: NADH dehydrogenase (ubiquinone) 1 beta subcomplex subunit 1 [K03957]
- ndufb2 (114862442): NADH dehydrogenase (ubiquinone) 1 beta subcomplex subunit 2 [K03958]
- ndufb3 (114844372): NADH dehydrogenase (ubiquinone) 1 beta subcomplex subunit 3 [K03959]
- ndufb4 (114854186): NADH dehydrogenase (ubiquinone) 1 beta subcomplex subunit 4 [K03960]
- ndufb5 (114854469): NADH dehydrogenase (ubiquinone) 1 beta subcomplex subunit 5 [K03961]
- ndufb6 (114854512): NADH dehydrogenase (ubiquinone) 1 beta subcomplex subunit 6 [K03962]
- ndufb7 (114852220): NADH dehydrogenase (ubiquinone) 1 beta subcomplex subunit 7 [K03963]
- ndufb8 (114845959): NADH dehydrogenase (ubiquinone) 1 beta subcomplex subunit 8 [K03964]
- ndufb9 (114866179): NADH dehydrogenase (ubiquinone) 1 beta subcomplex subunit 9 [K03965]
- ndufb10 (114860500): NADH dehydrogenase (ubiquinone) 1 beta subcomplex subunit 10 [K03966]
- ndufc1 (114864916): NADH dehydrogenase (ubiquinone) 1 subunit C1 [K03967]
- ndufc2 (114868061): NADH dehydrogenase (ubiquinone) 1 subunit C2 [K03968]
- 114870705: cytochrome c iso-1/iso-2 [K08738]
- ndufb11 (114858351): NADH dehydrogenase (ubiquinone) 1 beta subcomplex subunit 11 [K11351]
- ndufa12 (114862462): NADH dehydrogenase (ubiquinone) 1 alpha subcomplex subunit 12 [K11352]
- ndufa13 (114843972): NADH dehydrogenase (ubiquinone) 1 alpha subcomplex subunit 13 [K11353]
- lhpp (114845970): phospholysine phosphohistidine inorganic pyrophosphate phosphatase [K11725; EC 3.6.1.1, 3.1.3.-]

## Modules complete in this genome
- NADH:ubiquinone oxidoreductase, mitochondria (M00142)
- NADH dehydrogenase (ubiquinone) Fe-S protein/flavoprotein complex, mitochondria (M00143)
- NADH dehydrogenase (ubiquinone) 1 alpha subcomplex (M00146)
- NADH dehydrogenase (ubiquinone) 1 beta subcomplex (M00147)
- Succinate dehydrogenase (ubiquinone) (M00148)
- Cytochrome bc1 complex respiratory unit (M00151)
- F-type ATPase, eukaryotes (M00158)
- V-type ATPase, eukaryotes (M00160)
